Pentose phosphate pathway - Oceanobacillus iheyensis
KEGG pathway oih00030
Organism: Oceanobacillus iheyensis (Prokaryotes > Bacteria > Bacilli > Oceanobacillus)
The steps and any description are KEGG's general ones. This genome's genes are matched to them by orthology.
Class: Metabolism > Carbohydrate metabolism

[Pentose phosphate pathway (Pentose phosphate cycle) (module M00004, complete in this genome)]
(1) beta-D-Glucose 6-phosphate => D-Glucono-1,5-lactone 6-phosphate. beta-D-Glucose 6-phosphate + NADP+ <=> D-Glucono-1,5-lactone 6-phosphate + NADPH + H+ (R02736, EC 1.1.1.363, 1.1.1.49). Catalysed by glucose-6-phosphate 1-dehydrogenase: OB2938. Alternatively: beta-D-Glucose 6-phosphate + NAD+ <=> D-Glucono-1,5-lactone 6-phosphate + NADH + H+ (R10907, EC 1.1.1.363, 1.1.1.388). Catalysed by glucose-6-phosphate 1-dehydrogenase: OB2938; NAD+ dependent glucose-6-phosphate dehydrogenase: OB2094.
(2) D-Glucono-1,5-lactone 6-phosphate => 6-Phospho-D-gluconate. D-Glucono-1,5-lactone 6-phosphate + H2O <=> 6-Phospho-D-gluconate (R02035, EC 3.1.1.31). Catalysed by 6-phosphogluconolactonase: OB1355, OB3211.
(3) 6-Phospho-D-gluconate => D-Ribulose 5-phosphate. 6-Phospho-D-gluconate + NADP+ <=> D-Ribulose 5-phosphate + CO2 + NADPH + H+ (R01528, EC 1.1.1.44). Catalysed by 6-phosphogluconate dehydrogenase: gntZ (OB3187), OB0185. Alternatively: 6-Phospho-D-gluconate + NAD+ <=> D-Ribulose 5-phosphate + CO2 + NADH + H+ (R10221, EC 1.1.1.343). Catalysed by 6-phosphogluconate dehydrogenase: gntZ, OB0185.
(4) D-Ribulose 5-phosphate <=> D-Xylulose 5-phosphate (R01529, EC 5.1.3.1). Catalysed by ribulose-phosphate 3-epimerase: OB1511.
(5) From the product of step 3: D-Ribulose 5-phosphate <=> D-Ribose 5-phosphate. D-Ribose 5-phosphate <=> D-Ribulose 5-phosphate (R01056, EC 5.3.1.6). Catalysed by ribose 5-phosphate isomerase A: OB2609, OB2699.
(6) D-Ribose 5-phosphate + D-Xylulose 5-phosphate <=> Sedoheptulose 7-phosphate + D-Glyceraldehyde 3-phosphate. Sedoheptulose 7-phosphate + D-Glyceraldehyde 3-phosphate <=> D-Ribose 5-phosphate + D-Xylulose 5-phosphate (R01641, EC 2.2.1.1). Catalysed by transketolase: tkt (OB1672).
(7) Sedoheptulose 7-phosphate + D-Glyceraldehyde 3-phosphate <=> D-Erythrose 4-phosphate + D-Fructose 6-phosphate (R08575, EC 2.2.1.2). Catalysed by transaldolase: OB3004.
(8) D-Erythrose 4-phosphate + D-Xylulose 5-phosphate <=> D-Fructose 6-phosphate + D-Glyceraldehyde 3-phosphate. D-Fructose 6-phosphate + D-Glyceraldehyde 3-phosphate <=> D-Erythrose 4-phosphate + D-Xylulose 5-phosphate (R01067, EC 2.2.1.1). Catalysed by transketolase: tkt.
(9) D-Fructose 6-phosphate <=> alpha-D-Glucose 6-phosphate. alpha-D-Glucose 6-phosphate <=> D-Fructose 6-phosphate (R13199, EC 5.3.1.9). Catalysed by glucose-6-phosphate isomerase: pgi (OB2336).
(10) alpha-D-Glucose 6-phosphate <=> beta-D-Glucose 6-phosphate (R02739, EC 5.3.1.9). Catalysed by glucose-6-phosphate isomerase: pgi.

[Formaldehyde assimilation, ribulose monophosphate pathway (module M00345, complete in this genome)]
(1) D-Ribulose 5-phosphate + Formaldehyde <=> D-arabino-Hex-3-ulose 6-phosphate (R05338, EC 4.1.2.43). Catalysed by 3-hexulose-6-phosphate synthase: OB2806, OB2697.
(2) D-arabino-Hex-3-ulose 6-phosphate <=> D-Fructose 6-phosphate (R05339, EC 5.3.1.27). Catalysed by 6-phospho-3-hexuloisomerase: OB2807, OB2704.
(3) D-Fructose 6-phosphate => D-Fructose 1,6-bisphosphate. ATP + D-Fructose 6-phosphate <=> ADP + D-Fructose 1,6-bisphosphate (R00756, EC 2.7.1.11). Catalysed by 6-phosphofructokinase 1: pfk (OB2172).
(4) D-Fructose 1,6-bisphosphate <=> D-Glyceraldehyde 3-phosphate. D-Fructose 1,6-bisphosphate <=> Glycerone phosphate + D-Glyceraldehyde 3-phosphate (R01068, EC 4.1.2.13). Catalysed by fructose-bisphosphate aldolase, class I: OB3245; fructose-bisphosphate aldolase, class II: OB3005.

[Further reactions]
2-Dehydro-3-deoxy-6-phospho-D-gluconate <=> D-Glyceraldehyde 3-phosphate + Pyruvate (R05605, EC 4.1.2.14). Catalysed by 2-dehydro-3-deoxyphosphogluconate aldolase / (4S)-4-hydroxy-2-oxoglutarate aldolase: OB2214, OB2703.
D-Ribose 5-phosphate <=> 5-Phospho-alpha-D-ribose 1-diphosphate. ATP + D-Ribose 5-phosphate <=> AMP + 5-Phospho-alpha-D-ribose 1-diphosphate (R01049, EC 2.7.6.1). Catalysed by ribose-phosphate pyrophosphokinase: OB0059.
2-Dehydro-3-deoxy-D-gluconate => 2-Dehydro-3-deoxy-6-phospho-D-gluconate. ATP + 2-Dehydro-3-deoxy-D-gluconate <=> ADP + 2-Dehydro-3-deoxy-6-phospho-D-gluconate (R01541, EC 2.7.1.45). Catalysed by 2-dehydro-3-deoxygluconokinase: OB2698, OB3202.
D-Fructose 1,6-bisphosphate => D-Fructose 6-phosphate. D-Fructose 1,6-bisphosphate + H2O <=> D-Fructose 6-phosphate + Orthophosphate (R00762, EC 3.1.3.11). Catalysed by fructose-1,6-bisphosphatase II: OB3002; fructose-1,6-bisphosphatase III: OB2859.
alpha-D-Glucose 6-phosphate <=> beta-D-Fructose 6-phosphate (R02740, EC 5.3.1.9). Catalysed by glucose-6-phosphate isomerase: pgi.
D-Gluconic acid => 6-Phospho-D-gluconate. ATP + D-Gluconic acid <=> ADP + 6-Phospho-D-gluconate (R01737, EC 2.7.1.12). Catalysed by gluconokinase: gntK (OB3189).
D-Gluconic acid <=> 2-Keto-D-gluconic acid. D-Gluconic acid + NADP+ <=> 2-Keto-D-gluconic acid + NADPH + H+ (R01739, EC 1.1.1.215). Catalysed by glyoxylate/hydroxypyruvate/2-ketogluconate reductase: OB2848.
D-Ribose <=> D-Ribose 5-phosphate. ATP + D-Ribose <=> ADP + D-Ribose 5-phosphate (R01051, EC 2.7.1.15). Catalysed by ribokinase: rbsK (OB2576).
alpha-D-Ribose 1-phosphate <=> D-Ribose 5-phosphate (R01057, EC 5.4.2.2, 5.4.2.7). Catalysed by phosphoglucomutase: OB3037; phosphopentomutase: drm (OB1846).
2-Deoxy-D-ribose 1-phosphate <=> 2-Deoxy-D-ribose 5-phosphate (R02749, EC 5.4.2.7). Catalysed by phosphopentomutase: drm.
2-Deoxy-D-ribose 5-phosphate <=> D-Glyceraldehyde 3-phosphate. 2-Deoxy-D-ribose 5-phosphate <=> D-Glyceraldehyde 3-phosphate + Acetaldehyde (R01066, EC 4.1.2.4). Catalysed by deoxyribose-phosphate aldolase: OB2751, dra (OB1963).
Deoxyribose <=> 2-Deoxy-D-ribose 5-phosphate. 2-Deoxy-D-ribose 5-phosphate + ADP <=> Deoxyribose + ATP (R02750, EC 2.7.1.15). Catalysed by ribokinase: rbsK.

[Modules complete in this genome]
Formaldehyde assimilation, ribulose monophosphate pathway (M00345)
Pentose phosphate pathway (Pentose phosphate cycle) (M00004)
PRPP biosynthesis, ribose-5P => PRPP (M00005)
Pentose phosphate pathway, oxidative phase, glucose-6P => ribulose-5P (M00006)
Pentose phosphate pathway, non-oxidative phase, fructose-6P => ribose-5P (M00007)
Pentose phosphate pathway, archaea, fructose-6P => ribose-5P (M00580)
